One subsystem of EMBL GEMs Vibrio scophthalmi VS 12, a genome-scale metabolic model of Vibrio scophthalmi VS 12: 58 reactions and 27 genes.
The model file names no subsystems; reactions are grouped by the subsystem or pathway that their identifiers have in BiGG, VMH, KEGG or MetaCyc, so a group may be only a fragment of its pathway.

1. Acyl-CoA dehydrogenase (butanoyl-CoA), EC 1.3.99.3
   Butanoyl-CoA + FAD <-> Crotonoyl-CoA + FADH2  (cytosol)
   Genes: WP_065429917.1 or WP_065430607.1

2. 3-hydroxyacyl-CoA dehydratase (3-hydroxybutanoyl-CoA), EC 4.2.1.55
   (S)-3-Hydroxybutanoyl-CoA <-> Crotonoyl-CoA + H2O  (cytosol)
   Genes: WP_065429590.1 or WP_065430692.1 or WP_065431096.1

3. Acyl-CoA dehydrogenase (hexanoyl-CoA), EC 1.3.99.3
   FAD + Hexanoyl-CoA (n-C6:0CoA) <-> FADH2 + Trans-Hex-2-enoyl-CoA  (cytosol)
   Genes: WP_065429917.1 or WP_065430607.1

4. 3-hydroxyacyl-CoA dehydratase (3-hydroxyhexanoyl-CoA), EC 4.2.1.74
   (S)-3-Hydroxyhexanoyl-CoA <-> H2O + Trans-Hex-2-enoyl-CoA  (cytosol)
   Genes: WP_065429590.1 or WP_065430692.1 or WP_065431096.1

5. Acyl-CoA dehydrogenase (octanoyl-CoA), EC 1.3.99.3
   FAD + Octanoyl-CoA (n-C8:0CoA) <-> FADH2 + Trans-Oct-2-enoyl-CoA  (cytosol)
   Genes: WP_065429917.1 or WP_065430607.1

6. 3-hydroxyacyl-CoA dehydratase (3-hydroxyoctanoyl-CoA), EC 4.2.1.74
   (S)-3-Hydroxyoctanoyl-CoA <-> H2O + Trans-Oct-2-enoyl-CoA  (cytosol)
   Genes: WP_065429590.1 or WP_065430692.1 or WP_065431096.1

7. Acyl-CoA dehydrogenase (dodecanoyl-CoA), EC 1.3.99.3
   Dodecanoyl-CoA (n-C12:0CoA) + FAD -> Trans-Dodec-2-enoyl-CoA + FADH2  (cytosol)
   Genes: WP_065429917.1 or WP_065430607.1

8. 3-hydroxyacyl-CoA dehydratase (3-hydroxydodecanoyl-CoA), EC 4.2.1.74
   (S)-3-Hydroxydodecanoyl-CoA <-> Trans-Dodec-2-enoyl-CoA + H2O  (cytosol)
   Genes: WP_065429590.1 or WP_065430692.1 or WP_065431096.1

9. Acyl-CoA dehydrogenase (tetradecanoyl-CoA), EC 1.3.99.3
   FAD + Tetradecanoyl-CoA (n-C14:0CoA) <-> FADH2 + Trans-Tetradec-2-enoyl-CoA  (cytosol)
   Genes: WP_065429917.1 or WP_065430607.1

10. 3-cis-2-trans-enoyl-CoA isomerase, EC 5.3.3.8
   Tetradecenoyl-CoA (n-C14:1CoA) <-> Trans-Tetradec-2-enoyl-CoA  (cytosol)
   Genes: WP_065429590.1 or WP_065431096.1 or WP_065431992.1

11. 3-hydroxyacyl-CoA dehydratase (3-hydroxytetradecanoyl-CoA), EC 4.2.1.74
   (S)-3-Hydroxytetradecanoyl-CoA <-> H2O + Trans-Tetradec-2-enoyl-CoA  (cytosol)
   Genes: WP_065429590.1 or WP_065430692.1 or WP_065431096.1

12. Acyl-CoA dehydrogenase (octadecanoyl-CoA)
   FAD + Stearoyl-CoA (n-C18:0CoA) <-> FADH2 + Trans-Octadec-2-enoyl-CoA  (cytosol)
   Genes: WP_065429917.1

13. 3-cis-2-trans-enoyl-CoA isomerase, EC 5.3.3.8
   Octadecenoyl-CoA (n-C18:1CoA) <-> Trans-Octadec-2-enoyl-CoA  (cytosol)
   Genes: WP_065429590.1 or WP_065431096.1 or WP_065431992.1

14. 3-hydroxyacyl-CoA dehydratase (3-hydroxyoctadecanoyl-CoA), EC 4.2.1.134
   (S)-3-Hydroxyoctadecanoyl-CoA <-> H2O + Trans-Octadec-2-enoyl-CoA  (cytosol)
   Genes: WP_065429590.1 or WP_065430692.1 or WP_065431096.1

15. 3-cis-2-trans-enoyl-CoA isomerase, EC 5.3.3.8
   Hexadecenoyl-CoA (n-C16:1CoA) <-> Trans-Hexadec-2-enoyl-CoA  (cytosol)
   Genes: WP_065429590.1 or WP_065431096.1 or WP_065431992.1

16. Acyl-CoA dehydrogenase (hexadecanoyl-CoA), EC 1.3.99.3
   FAD + Palmitoyl-CoA (n-C16:0CoA) <-> FADH2 + Trans-Hexadec-2-enoyl-CoA  (cytosol)
   Genes: WP_065429917.1 or WP_065430607.1

17. 3-hydroxyacyl-CoA dehydratase (3-hydroxyhexadecanoyl-CoA), EC 4.2.1.74
   (S)-3-Hydroxyhexadecanoyl-CoA <-> H2O + Trans-Hexadec-2-enoyl-CoA  (cytosol)
   Genes: WP_065429590.1 or WP_065430692.1 or WP_065431096.1

18. Acetyl-CoA C-acetyltransferase, EC 2.3.1.9
   2 Acetyl-CoA <-> Acetoacetyl-CoA + CoA  (cytosol)
   Genes: WP_065429591.1 or WP_065430239.1 or WP_065430693.1

19. 3-hydroxyacyl-CoA dehydrogenase (acetoacetyl-CoA), EC 1.1.1.35
   Acetoacetyl-CoA + H+ + NADH <-> (S)-3-Hydroxybutanoyl-CoA + NAD+  (cytosol)
   Genes: WP_065429590.1 or WP_065430692.1

20. 3-hydroxyacyl-CoA dehydrogenase (acetoacetyl-CoA), EC 1.1.1.35
   (S)-3-Hydroxybutanoyl-CoA + NAD+ -> Acetoacetyl-CoA + H+ + NADH  (cytosol)
   Genes: WP_065429590.1 or WP_065430692.1 or WP_065431992.1

21. 3-ketoacyl-CoA thiolase, EC 2.3.1.9
   Acetoacetyl-CoA + CoA -> 2 Acetyl-CoA  (cytosol)
   Genes: WP_065429591.1 or WP_065430693.1

22. Acetyl-CoA C-acyltransferase (butanoyl-CoA) (r), EC 2.3.1.9
   Acetyl-CoA + Butanoyl-CoA <-> 3-Oxohexanoyl-CoA + CoA  (cytosol)
   Genes: WP_065429591.1 or WP_065430239.1 or WP_065430693.1

23. 3-hydroxyacyl-CoA dehydrogenase (3-oxohexanoyl-CoA), EC 1.1.1.35
   3-Oxohexanoyl-CoA + H+ + NADH <-> (S)-3-Hydroxyhexanoyl-CoA + NAD+  (cytosol)
   Genes: WP_065429590.1 or WP_065430692.1

24. 3-hydroxyacyl-CoA dehydrogenase (3-oxohexanoyl-CoA), EC 1.1.1.35
   (S)-3-Hydroxyhexanoyl-CoA + NAD+ -> 3-Oxohexanoyl-CoA + H+ + NADH  (cytosol)
   Genes: WP_065429590.1 or WP_065430692.1 or WP_065431992.1

25. Acetyl-CoA C-acyltransferase (hexanoyl-CoA) (r), EC 2.3.1.9
   Acetyl-CoA + Hexanoyl-CoA (n-C6:0CoA) <-> 3-Oxooctanoyl-CoA + CoA  (cytosol)
   Genes: WP_065429591.1 or WP_065430693.1

26. 3-hydroxyacyl-CoA dehydrogenase (3-oxooctanoyl-CoA), EC 1.1.1.35
   3-Oxooctanoyl-CoA + H+ + NADH <-> (S)-3-Hydroxyoctanoyl-CoA + NAD+  (cytosol)
   Genes: WP_065429590.1 or WP_065430692.1

27. 3-hydroxyacyl-CoA dehydrogenase (3-oxooctanoyl-CoA), EC 1.1.1.35
   (S)-3-Hydroxyoctanoyl-CoA + NAD+ -> 3-Oxooctanoyl-CoA + H+ + NADH  (cytosol)
   Genes: WP_065429590.1 or WP_065430692.1 or WP_065431992.1

28. Acetyl-CoA C-acyltransferase (octanoyl-CoA) (r), EC 2.3.1.9
   Acetyl-CoA + Octanoyl-CoA (n-C8:0CoA) <-> 3-Oxodecanoyl-CoA + CoA  (cytosol)
   Genes: WP_065429591.1 or WP_065430693.1

29. 3-hydroxyacyl-CoA dehydrogenase (3-oxodecanoyl-CoA), EC 1.1.1.35
   3-Oxodecanoyl-CoA + H+ + NADH <-> (S)-3-Hydroxydecanoyl-CoA + NAD+  (cytosol)
   Genes: WP_065429590.1 or WP_065430692.1

30. 3-hydroxyacyl-CoA dehydratase (3-hydroxydecanoyl-CoA), EC 4.2.1.74
   (S)-3-Hydroxydecanoyl-CoA <-> Trans-Dec-2-enoyl-CoA + H2O  (cytosol)
   Genes: WP_065429590.1 or WP_065430692.1 or WP_065431096.1

31. Acyl-CoA dehydrogenase (decanoyl-CoA), EC 1.3.99.3
   Decanoyl-CoA (n-C10:0CoA) + FAD <-> Trans-Dec-2-enoyl-CoA + FADH2  (cytosol)
   Genes: WP_065429917.1 or WP_065430607.1

32. 3-hydroxyacyl-CoA dehydrogenase (3-oxodecanoyl-CoA), EC 1.1.1.35
   (S)-3-Hydroxydecanoyl-CoA + NAD+ -> 3-Oxodecanoyl-CoA + H+ + NADH  (cytosol)
   Genes: WP_065429590.1 or WP_065430692.1 or WP_065431992.1

33. Acetyl-CoA C-acyltransferase (dodecanoyl-CoA) (r), EC 2.3.1.9
   Acetyl-CoA + Dodecanoyl-CoA (n-C12:0CoA) <-> 3-Oxotetradecanoyl-CoA + CoA  (cytosol)
   Genes: WP_065429591.1 or WP_065430693.1

34. 3-hydroxyacyl-CoA dehydrogenase (3-oxotetradecanoyl-CoA), EC 1.1.1.35
   3-Oxotetradecanoyl-CoA + H+ + NADH <-> (S)-3-Hydroxytetradecanoyl-CoA + NAD+  (cytosol)
   Genes: WP_065429590.1 or WP_065430692.1

35. 3-hydroxyacyl-CoA dehydrogenase (3-oxotetradecanoyl-CoA), EC 1.1.1.35
   (S)-3-Hydroxytetradecanoyl-CoA + NAD+ -> 3-Oxotetradecanoyl-CoA + H+ + NADH  (cytosol)
   Genes: WP_065429590.1 or WP_065430692.1 or WP_065431992.1

36. Acetyl-CoA C-acyltransferase (tetradecanoyl-CoA) (r), EC 2.3.1.9
   Acetyl-CoA + Tetradecanoyl-CoA (n-C14:0CoA) <-> 3-Oxohexadecanoyl-CoA + CoA  (cytosol)
   Genes: WP_065429591.1 or WP_065430693.1

37. 3-hydroxyacyl-CoA dehydrogenase (3-oxohexadecanoyl-CoA), EC 1.1.1.35
   3-Oxohexadecanoyl-CoA + H+ + NADH <-> (S)-3-Hydroxyhexadecanoyl-CoA + NAD+  (cytosol)
   Genes: WP_065429590.1 or WP_065430692.1

38. 3-hydroxyacyl-CoA dehydrogenase (3-oxohexadecanoyl-CoA), EC 1.1.1.35
   (S)-3-Hydroxyhexadecanoyl-CoA + NAD+ -> 3-Oxohexadecanoyl-CoA + H+ + NADH  (cytosol)
   Genes: WP_065429590.1 or WP_065430692.1 or WP_065431992.1

39. Acetyl-CoA acyltransferase (hexadecanoyl-CoA), (r)
   3-Oxooctadecanoyl-CoA + CoA <-> Acetyl-CoA + Palmitoyl-CoA (n-C16:0CoA)  (cytosol)
   Genes: WP_065429591.1 or WP_065430693.1

40. Acetyl-CoA carboxylase, EC 6.4.1.2
   Acetyl-CoA + ATP + Bicarbonate -> ADP + H+ + Malonyl-CoA + Phosphate  (cytosol)
   Genes: WP_006714712.1 and WP_065429907.1 and accD [WP_065430712_1] and accC [WP_065431038_1]

41. Malonyl-CoA-ACP transacylase, EC 2.3.1.86
   Acyl carrier protein + Malonyl-CoA <-> CoA + Malonyl-[acyl-carrier protein]  (cytosol)
   Genes: WP_005595960.1 or (WP_005595960.1 and acpP [WP_005595964_1])

42. Fatty acid biosynthesis (n-C14:0)
   Acetoacetyl-ACP + 17 H+ + 5 Malonyl-[acyl-carrier protein] + 12 NADPH -> 5 Acyl carrier protein + 5 CO2 + 6 H2O + Myristoyl-ACP (n-C14:0ACP) + 12 NADP+  (cytosol)

43. Acetyl-CoA ACP transacylase, EC 2.3.1.86
   Acyl carrier protein + Acetyl-CoA <-> Acetyl-ACP + CoA  (cytosol)
   Genes: RJD38_RS11895 [WP_005595958_1] or fabB [WP_005598653_1] or WP_009385882.1 or (RJD38_RS11895 [WP_005595958_1] and acpP [WP_005595964_1])

44. Beta-ketoacyl-ACP synthase, EC 2.3.1.86
   Acetyl-ACP + H+ + Malonyl-[acyl-carrier protein] -> Acyl carrier protein + Acetoacetyl-ACP + CO2  (cytosol)
   Genes: WP_005595966.1 or fabB [WP_005598653_1] or WP_009385882.1

45. Phosphatidic acid synthase (Ecoli)
   Glycerol 3-phosphate + 0.14 Cis-hexadec-9-enoyl-[acyl-carrier protein] (n-C16:1) + 0.04 Myristoyl-ACP (n-C14:0ACP) + Cis-octadec-11-enoyl-[acyl-carrier protein] (n-C18:1) + 0.72 Palmitoyl-ACP (n-C16:0ACP) + 0.1 Cis-tetradec-7-enoyl-[acyl-carrier protein] (n-C14:1) -> 2 Acyl carrier protein + 0.02 Phosphatidate (E.coli)  (cytosol)
   Genes: RJD38_RS08355 [WP_005594974_1] and WP_065429521.1

46. CDP-Diacylglycerol synthetase (Ecoli)
   CTP + H+ + 0.02 Phosphatidate (E.coli) <-> Diphosphate + 0.02 CDPdiacylglycerol (E coli)  (cytosol)
   Genes: WP_065429899.1

47. Phosphatidylglycerol synthase (Ecoli)
   Glycerol 3-phosphate + 0.02 CDPdiacylglycerol (E coli) <-> CMP + H+ + 0.02 Phosphatidylglycerophosphate (Ecoli)  (cytosol)
   Genes: pgsA [WP_005599675_1]

48. Phosphatidylglycerol phosphate phosphatase (Ecoli), EC 3.1.3.27
   H2O + 0.02 Phosphatidylglycerophosphate (Ecoli) -> Phosphate + 0.02 Phosphatidylglycerol (Ecoli)  (cytosol)
   Genes: WP_009384650.1

49. Phosphatidylserine syntase (Ecoli)
   L-Serine + 0.02 CDPdiacylglycerol (E coli) <-> CMP + H+ + 0.02 Phosphatidylserine (Ecoli)  (cytosol)
   Genes: WP_065429674.1

50. Phosphatidylserine decarboxylase (Ecoli), EC 4.1.1.65
   H+ + 0.02 Phosphatidylserine (Ecoli) -> CO2 + 0.02 Phosphatidylethanolamine (ecoli)  (cytosol)
   Genes: WP_065431021.1

51. Beta-ketoacyl-ACP synthase (2), EC 2.3.1.180
   Acetyl-CoA + H+ + Malonyl-[acyl-carrier protein] -> Acetoacetyl-ACP + CO2 + CoA  (cytosol)
   Genes: RJD38_RS11895 [WP_005595958_1] or WP_009385882.1

52. 3-hydroxy-myristoyl-ACP synthesis
   Dodecanoyl-ACP (n-C12:0ACP) + 2 H+ + Malonyl-[acyl-carrier protein] + NADPH -> (R)-3-Hydroxytetradecanoyl-[acyl-carrier protein] + Acyl carrier protein + CO2 + NADP+  (cytosol)
   Genes: (WP_005595966.1 and fabG [WP_038219961_1]) or (fabB [WP_005598653_1] and fabG [WP_038219961_1])

53. Malonyl-ACP decarboxylase, EC 4.1.1.87
   H+ + Malonyl-[acyl-carrier protein] -> Acetyl-ACP + CO2  (cytosol)
   Genes: fabB [WP_005598653_1] or WP_009385882.1

54. Acetyl-CoA C-acyltransferase (decanoyl-CoA) (r), EC 2.3.1.9
   3-Oxododecanoyl-CoA + CoA -> Acetyl-CoA + Decanoyl-CoA (n-C10:0CoA)  (cytosol)
   Genes: WP_065429591.1 or WP_065430693.1

55. 3-hydroxyacyl-CoA dehydrogenase (3-oxododecanoyl-CoA), EC 1.1.1.35
   3-Oxododecanoyl-CoA + H+ + NADH <-> (S)-3-Hydroxydodecanoyl-CoA + NAD+  (cytosol)
   Genes: WP_065429590.1 or WP_065430692.1

56. 3-hydroxyacyl-CoA dehydrogenase (3-oxododecanoyl-CoA), EC 1.1.1.35
   (S)-3-Hydroxydodecanoyl-CoA + NAD+ -> 3-Oxododecanoyl-CoA + H+ + NADH  (cytosol)
   Genes: WP_065429590.1 or WP_065430692.1 or WP_065431992.1

57. 3-hydroxyacyl-CoA dehydrogenase (3-oxooctadecanoyl-CoA), peroxisomal, EC 1.1.1.35
   3-Oxooctadecanoyl-CoA + H+ + NADH <-> (S)-3-Hydroxyoctadecanoyl-CoA + NAD+  (cytosol)
   Genes: WP_065429590.1 or WP_065430692.1

58. 3-hydroxyacyl-CoA dehydrogenase (3-oxooctadecanoyl-CoA), EC 1.1.1.35
   (S)-3-Hydroxyoctadecanoyl-CoA + NAD+ -> 3-Oxooctadecanoyl-CoA + H+ + NADH  (cytosol)
   Genes: WP_065429590.1 or WP_065430692.1 or WP_065431992.1

Subsystem: Membrane Lipid Metabolism